# DNA damage response > homologous recombination repair (HR) > single-strand annealing (SSA) pathway > protein factor (RAD51D)

Organism: Coffea canephora
Source: MapMan bin assignment (PLAZA 5.0)

Genes assigned to this bin (1):
- Cc01_g12210

Identifier: 14.3.8.2
Parent bin: DNA damage response > homologous recombination repair (HR) > single-strand annealing (SSA) pathway
